Organism: Marchantia polymorpha
Source: MapMan bin assignment (PLAZA 5.0)

Genes assigned to this bin (1):
- Mapoly0033s0073

MapMan bin: Vesicle trafficking > Golgi-ER retrograde trafficking > protein cargo receptor activities > cargo receptor (PDI-C)
Identifier: 22.2.2.3
Parent bin: Vesicle trafficking > Golgi-ER retrograde trafficking > protein cargo receptor activities
